Glycerophospholipid metabolism in Metallosphaera yellowstonensis MK1

Class: Membrane lipid metabolism. Proteins placed by automatic annotation (unreviewed entries).

Member: geranylgeranylglycerol-phosphate geranylgeranyltransferase (EC 2.5.1.42). Genes: MetMK1DRAFT_00032120 (H2C9E1)
  sn-3-O-(geranylgeranyl)glycerol 1-phosphate + (2E,6E,10E)-geranylgeranyl diphosphate = 2,3-bis-O-(geranylgeranyl)-sn-glycerol 1-phosphate + diphosphate [RHEA:18109]
Member: sn-glycerol-1-phosphate dehydrogenase (EC 1.1.1.261). Genes: egsA (MetMK1DRAFT_00022260, H2C6N8)
  sn-glycerol 1-phosphate + NAD(+) = dihydroxyacetone phosphate + NADH + H(+) [RHEA:21412]
  sn-glycerol 1-phosphate + NADP(+) = dihydroxyacetone phosphate + NADPH + H(+) [RHEA:21416]
Member: phosphoglycerol geranylgeranyltransferase (EC 2.5.1.41). Genes: MetMK1DRAFT_00022610 (H2C6S0)
  sn-glycerol 1-phosphate + (2E,6E,10E)-geranylgeranyl diphosphate = sn-3-O-(geranylgeranyl)glycerol 1-phosphate + diphosphate [RHEA:23404]
Member: CDP-2,3-bis-(O-geranylgeranyl)-sn-glycerol synthase (EC 2.7.7.67). Genes: carS (MetMK1DRAFT_00031010, H2C932)
  2,3-bis-O-(geranylgeranyl)-sn-glycerol 1-phosphate + CTP + H(+) = CDP-2,3-bis-O-(geranylgeranyl)-sn-glycerol + diphosphate [RHEA:25690]
